DTTP biosynthesis in Pseudothauera nasutitermitis

Class: Pyrimidine metabolism. Proteins placed by automatic annotation (unreviewed entries).

Member: thymidylate synthase (EC 2.1.1.45). Genes: thyA (E6C76_13230, A0A4S4AUG3)
  dUMP + (6R)-5,10-methylene-5,6,7,8-tetrahydrofolate = 7,8-dihydrofolate + dTMP [RHEA:12104]
